Organism: Homo sapiens
Evidence: text mining, prediction, high-throughput screens or automatic expansion of pathway diagrams; not curated as such by hand

Text-mined or predicted regulation:
- PRKCA (Protein kinase C alpha type) acts on [this gene product] [NetworKIN; PMID 17570479]
- RPS6KA3 (Ribosomal protein S6 kinase alpha-3) acts on [this gene product] [NetworKIN; PMID 17570479]
- CREM (cAMP-responsive element modulator) induces transcription of [this gene product] [ExTRI, GEREDB; PMID 10949537, 20849936]
- BMAL1 (Basic helix-loop-helix ARNT-like protein 1) induces transcription of [this gene product] [ExTRI; PMID 20345751]
- CRX (Cone-rod homeobox protein) induces transcription of [this gene product] [ExTRI; PMID 24877634]
- FOS (Protein c-Fos) induces transcription of [this gene product] [GEREDB; PMID 16687308]
- JUN (Transcription factor Jun) induces transcription of [this gene product] [GEREDB; PMID 16687308]
- NFKB1 complex induces transcription of [this gene product] [ExTRI; PMID 23284853]
- NFKB1+NFKB2 complex induces transcription of [this gene product] [ExTRI; PMID 23284853]
- NFKB1+REL complex induces transcription of [this gene product] [ExTRI; PMID 23284853]
- NFKB1+RELA complex induces transcription of [this gene product] [ExTRI; PMID 23284853]
- NFKB1+RELB complex induces transcription of [this gene product] [ExTRI; PMID 23284853]
- NFKB2 complex induces transcription of [this gene product] [ExTRI; PMID 23284853]
- NFKB2+REL complex induces transcription of [this gene product] [ExTRI; PMID 23284853]
- NFKB2+RELA complex induces transcription of [this gene product] [ExTRI; PMID 23284853]
- NFKB2+RELB complex induces transcription of [this gene product] [ExTRI; PMID 23284853]
- NPAS2 (Neuronal PAS domain-containing protein 2) induces transcription of [this gene product] [ExTRI; PMID 20345751]
- REL complex induces transcription of [this gene product] [ExTRI; PMID 23284853]
- RELA complex induces transcription of [this gene product] [ExTRI; PMID 23284853]
- RELA+RELB complex induces transcription of [this gene product] [ExTRI; PMID 23284853]
- RELB complex induces transcription of [this gene product] [ExTRI; PMID 23284853]
- REL+RELA complex induces transcription of [this gene product] [ExTRI; PMID 23284853]
- REL+RELB complex induces transcription of [this gene product] [ExTRI; PMID 23284853]
- Transcription factors without a cited paper, each regulates transcription of [this gene product]: CEBPA, CTCF, EGR1, ETS1, GATA3, HNF4A [PAZAR, DoRothEA confidence D]; HSF1 [ReMap, DoRothEA confidence D]; RAD21 [ENCODE-proximal]
- Phosphorylation at Thr31 by PRKCA [KEA; PMID 17570479]
- Phosphorylation at Ser205 by RPS6KA3 [KEA; PMID 17570479]

Target: AANAT
Identifier: Q16613
Protein name: Serotonin N-acetyltransferase